Pathway: Phenylalanine, tyrosine and tryptophan biosynthesis - Geobacillus stearothermophilus
KEGG pathway gse00400
Organism: Geobacillus stearothermophilus (Prokaryotes > Bacteria > Bacilli > Geobacillus)
The steps and any description are KEGG's general ones. This genome's genes are matched to them by orthology.
Class: Metabolism > Amino acid metabolism

Shikimate pathway, phosphoenolpyruvate + erythrose-4P => chorismate (module M00022, complete in this genome)
(1) Phosphoenolpyruvate + D-Erythrose 4-phosphate => 2-Dehydro-3-deoxy-D-arabino-heptonate 7-phosphate. Phosphoenolpyruvate + D-Erythrose 4-phosphate + H2O <=> 2-Dehydro-3-deoxy-D-arabino-heptonate 7-phosphate + Orthophosphate (R01826, EC 2.5.1.54). Catalysed by 3-deoxy-7-phosphoheptulonate synthase / chorismate mutase: GT50_05580.
(2) 2-Dehydro-3-deoxy-D-arabino-heptonate 7-phosphate => 3-Dehydroquinate. 2-Dehydro-3-deoxy-D-arabino-heptonate 7-phosphate <=> 3-Dehydroquinate + Orthophosphate (R03083, EC 4.2.3.4). Catalysed by 3-dehydroquinate synthase: GT50_16155.
(3) 3-Dehydroquinate <=> 3-Dehydroshikimate. 3-Dehydroquinate <=> 3-Dehydroshikimate + H2O (R03084, EC 4.2.1.10). Catalysed by 3-dehydroquinate dehydratase I: GT50_17160.
(4) 3-Dehydroshikimate <=> Shikimate. Shikimate + NADP+ <=> 3-Dehydroshikimate + NADPH + H+ (R02413, EC 1.1.1.25). Catalysed by shikimate dehydrogenase: GT50_04035.
(5) Shikimate => Shikimate 3-phosphate. ATP + Shikimate <=> ADP + Shikimate 3-phosphate (R02412, EC 2.7.1.71). Catalysed by shikimate kinase: GT50_17175.
(6) Shikimate 3-phosphate <=> 5-O-(1-Carboxyvinyl)-3-phosphoshikimate. Phosphoenolpyruvate + Shikimate 3-phosphate <=> Orthophosphate + 5-O-(1-Carboxyvinyl)-3-phosphoshikimate (R03460, EC 2.5.1.19). Catalysed by 3-phosphoshikimate 1-carboxyvinyltransferase: GT50_16205.
(7) 5-O-(1-Carboxyvinyl)-3-phosphoshikimate => Chorismate. 5-O-(1-Carboxyvinyl)-3-phosphoshikimate <=> Chorismate + Orthophosphate (R01714, EC 4.2.3.5). Catalysed by chorismate synthase: GT50_16150.

Tryptophan biosynthesis, chorismate => tryptophan (module M00023, partly present)
(1) Chorismate => Anthranilate. Chorismate + Ammonia <=> Anthranilate + Pyruvate + H2O (R00985, EC 4.1.3.27). Catalysed by anthranilate synthase component I: GT50_16165. Alternatively: Chorismate + L-Glutamine <=> Anthranilate + Pyruvate + L-Glutamate (R00986, EC 4.1.3.27). Catalysed by anthranilate synthase component I: GT50_16165.
(2) Anthranilate <=> N-(5-Phospho-D-ribosyl)anthranilate. N-(5-Phospho-D-ribosyl)anthranilate + Diphosphate <=> Anthranilate + 5-Phospho-alpha-D-ribose 1-diphosphate (R01073, EC 2.4.2.18). Catalysed by anthranilate phosphoribosyltransferase: trpD (GT50_16170).
(3) N-(5-Phospho-D-ribosyl)anthranilate <=> 1-(2-Carboxyphenylamino)-1-deoxy-D-ribulose 5-phosphate (R03509, EC 5.3.1.24). Catalysed by phosphoribosylanthranilate isomerase: GT50_16180.
(4) 1-(2-Carboxyphenylamino)-1-deoxy-D-ribulose 5-phosphate <=> Indoleglycerol phosphate. 1-(2-Carboxyphenylamino)-1-deoxy-D-ribulose 5-phosphate <=> Indoleglycerol phosphate + CO2 + H2O (R03508, EC 4.1.1.48). Catalysed by indole-3-glycerol phosphate synthase: GT50_16175.
(5) Indoleglycerol phosphate <=> L-Tryptophan. L-Serine + Indoleglycerol phosphate <=> L-Tryptophan + D-Glyceraldehyde 3-phosphate + H2O (R02722, EC 4.2.1.20). Catalysed by tryptophan synthase alpha chain: GT50_16190; tryptophan synthase beta chain: GT50_16185.

Phenylalanine biosynthesis, chorismate => phenylpyruvate => phenylalanine (module M00024, partly present)
(1) Chorismate <=> Prephenate (R01715, EC 5.4.99.5). Catalysed by chorismate mutase: GT50_04460; 3-deoxy-7-phosphoheptulonate synthase / chorismate mutase: GT50_05580.
(2) Prephenate => Phenylpyruvate. Prephenate <=> Phenylpyruvate + H2O + CO2 (R01373, EC 4.2.1.51). Catalysed by prephenate dehydratase: GT50_04455.
(3) Phenylpyruvate <=> L-Phenylalanine. L-Phenylalanine + 2-Oxoglutarate <=> Phenylpyruvate + L-Glutamate (R00694, EC 2.6.1.1, 2.6.1.9). Catalysed by aspartate aminotransferase: GT50_16340; histidinol-phosphate aminotransferase: GT50_16195.

Tyrosine biosynthesis, chorismate => HPP => tyrosine (module M00025, partly present)
(1) Chorismate <=> Prephenate. Reaction R01715 (GT50_04460, GT50_05580), as in step 1 of module M00024.
(2) Prephenate <=> 3-(4-Hydroxyphenyl)pyruvate. Prephenate + NAD+ <=> 3-(4-Hydroxyphenyl)pyruvate + CO2 + NADH + H+ (R01728, EC 1.3.1.12). Catalysed by prephenate dehydrogenase: GT50_16200.
(3) 3-(4-Hydroxyphenyl)pyruvate <=> L-Tyrosine. L-Tyrosine + 2-Oxoglutarate <=> 3-(4-Hydroxyphenyl)pyruvate + L-Glutamate (R00734, EC 2.6.1.1, 2.6.1.9). Catalysed by aspartate aminotransferase: GT50_16340; histidinol-phosphate aminotransferase: GT50_16195.

Further reactions
- L-Arogenate => L-Phenylalanine. L-Arogenate <=> L-Phenylalanine + H2O + CO2 (R00691, EC 4.2.1.51). Catalysed by prephenate dehydratase: GT50_04455.
- Indoleglycerol phosphate <=> Indole. Indoleglycerol phosphate <=> Indole + D-Glyceraldehyde 3-phosphate (R02340, EC 4.2.1.20). Catalysed by tryptophan synthase alpha chain: GT50_16190; tryptophan synthase beta chain: GT50_16185.
- Indole => L-Tryptophan. L-Serine + Indole <=> L-Tryptophan + H2O (R00674, EC 4.2.1.20). Catalysed by tryptophan synthase alpha chain: GT50_16190; tryptophan synthase beta chain: GT50_16185.

Modules complete in this genome
- Shikimate pathway, phosphoenolpyruvate + erythrose-4P => chorismate (M00022)
